# Tyrosine metabolism - Pseudoalteromonas viridis
KEGG pathway pvb00350
Organism: Pseudoalteromonas viridis (Prokaryotes > Bacteria > other Gammaproteobacteria > Pseudoalteromonas)
Derived from the reference map by orthology, which does not show that the pathway is active here.
Class: Metabolism > Amino acid metabolism

[Tyrosine degradation, tyrosine => homogentisate (module M00044, partly present)]
Step 1: L-Tyrosine <=> 3-(4-Hydroxyphenyl)pyruvate. L-Tyrosine + 2-Oxoglutarate <=> 3-(4-Hydroxyphenyl)pyruvate + L-Glutamate (R00734, EC 2.6.1.1, 2.6.1.9). Catalysed by aspartate aminotransferase: J5X90_17770; histidinol-phosphate aminotransferase: hisC (J5X90_07510), hisC (J5X90_20080).
Step 2: 3-(4-Hydroxyphenyl)pyruvate => Homogentisate. 3-(4-Hydroxyphenyl)pyruvate + Oxygen <=> Homogentisate + CO2 (R02521, EC 1.13.11.27). Catalysed by 4-hydroxyphenylpyruvate dioxygenase: hppD (J5X90_11275).
Step 3: Homogentisate => 4-Maleylacetoacetate. Homogentisate + Oxygen <=> 4-Maleylacetoacetate (R02519, EC 1.13.11.5). Catalysed by homogentisate 1,2-dioxygenase: hmgA (J5X90_20450).
Step 4: 4-Maleylacetoacetate <=> 4-Fumarylacetoacetate (R03181, EC 5.2.1.2). Catalysed by maleylacetoacetate isomerase: maiA (J5X90_20455).
Step 5: 4-Fumarylacetoacetate => Acetoacetate + Fumarate. Acetoacetate + Fumarate <=> 4-Fumarylacetoacetate + H2O (R01364, EC 3.7.1.2). Catalysed by fumarylacetoacetase: fahA (J5X90_11270).

[Further reactions]
- 5-Carboxymethyl-2-hydroxymuconate <=> 5-Carboxy-2-oxohept-3-enedioate (R04379, EC 5.3.3.10). Catalysed by 5-carboxymethyl-2-hydroxymuconate isomerase: J5X90_08365.
- Tyramine => 4-Hydroxyphenylacetaldehyde. Tyramine + H2O + Oxygen <=> 4-Hydroxyphenylacetaldehyde + Ammonia + Hydrogen peroxide (R02382, EC 1.4.3.4). Catalysed by monoamine oxidase: J5X90_03745.
- Succinate semialdehyde => Succinate. Succinate semialdehyde + NAD+ + H2O <=> Succinate + NADH + H+ (R00713, EC 1.2.1.16). Catalysed by succinate-semialdehyde dehydrogenase / glutarate-semialdehyde dehydrogenase: J5X90_01990.
- Succinate semialdehyde => Succinate. Succinate semialdehyde + NADP+ + H2O <=> Succinate + NADPH + H+ (R00714, EC 1.2.1.16, 1.2.1.79). Catalysed by succinate-semialdehyde dehydrogenase / glutarate-semialdehyde dehydrogenase: J5X90_01990.
- Dopamine => 3,4-Dihydroxyphenylacetaldehyde. Dopamine + H2O + Oxygen <=> 3,4-Dihydroxyphenylacetaldehyde + Ammonia + Hydrogen peroxide (R04300, EC 1.4.3.4). Catalysed by monoamine oxidase: J5X90_03745.
- 3-Methoxytyramine => 3-Methoxy-4-hydroxyphenylacetaldehyde. 3-Methoxytyramine + H2O + Oxygen <=> 3-Methoxy-4-hydroxyphenylacetaldehyde + Hydrogen peroxide + Ammonia (R04890, EC 1.4.3.4). Catalysed by monoamine oxidase: J5X90_03745.
- L-Noradrenaline => 3,4-Dihydroxymandelaldehyde. L-Noradrenaline + H2O + Oxygen <=> 3,4-Dihydroxymandelaldehyde + Ammonia + Hydrogen peroxide (R02532, EC 1.4.3.4). Catalysed by monoamine oxidase: J5X90_03745.
- L-Normetanephrine => 3-Methoxy-4-hydroxyphenylglycolaldehyde. L-Normetanephrine + H2O + Oxygen <=> 3-Methoxy-4-hydroxyphenylglycolaldehyde + Ammonia + Hydrogen peroxide (R04893, EC 1.4.3.4). Catalysed by monoamine oxidase: J5X90_03745.
- L-Adrenaline => 3,4-Dihydroxymandelaldehyde. L-Adrenaline + H2O + Oxygen <=> 3,4-Dihydroxymandelaldehyde + Methylamine + Hydrogen peroxide (R02919, EC 1.4.3.4). Catalysed by monoamine oxidase: J5X90_03745.
- L-Metanephrine => 3-Methoxy-4-hydroxyphenylglycolaldehyde. L-Metanephrine + H2O + Oxygen <=> 3-Methoxy-4-hydroxyphenylglycolaldehyde + Hydrogen peroxide + Methylamine (R04894, EC 1.4.3.4). Catalysed by monoamine oxidase: J5X90_03745.
- 3,4-Dihydroxyphenylethyleneglycol <=> 3,4-Dihydroxymandelaldehyde. 3,4-Dihydroxyphenylethyleneglycol + NAD+ <=> 3,4-Dihydroxymandelaldehyde + NADH + H+ (R04880, EC 1.1.1.1). Catalysed by S-(hydroxymethyl)glutathione dehydrogenase / alcohol dehydrogenase: J5X90_13565; alcohol dehydrogenase, propanol-preferring: adhP (J5X90_20920).
